EMBL GEMs Rubritepida flocculans DSM 14296: Putative Transporters
Organism: Rubritepida flocculans DSM 14296
5 reactions and 1 gene.
The model file names no subsystems; reactions are grouped by the subsystem or pathway that their identifiers have in BiGG, VMH, KEGG or MetaCyc, so a group may be only a fragment of its pathway.

reaction | equation | compartment | EC | gene rule | PMID
Cyanate transport via proton symport | Cyanate [extracellular space] + H+ [extracellular space] → Cyanate [cytosol] + H+ [cytosol] | several | - | - | -
D-galactarte transport via proton symport, reversible | D-Galactarate [extracellular space] + H+ [extracellular space] ⇌ D-Galactarate [cytosol] + H+ [cytosol] | several | - | - | -
3-hydroxycinnamic acid transport via proton symport, reversible | 3-hydroxycinnamic acid [extracellular space] + H+ [extracellular space] ⇌ 3-hydroxycinnamic acid [cytosol] + H+ [cytosol] | several | - | - | -
3-(3-hydroxyphenyl)propionate transport via proton symport, reversible | 3-(3-hydroxy-phenyl)propionate [extracellular space] + H+ [extracellular space] ⇌ 3-(3-hydroxy-phenyl)propionate [cytosol] + H+ [cytosol] | several | - | - | -
3-phenylpropionate transport via proton symport, reversible | H+ [extracellular space] + Phenylpropanoate [extracellular space] ⇌ H+ [cytosol] + Phenylpropanoate [cytosol] | several | - | WP_051212965.1 | -